(R)-pantothenate biosynthesis in Planosporangium mesophilum

Class: Cofactor biosynthesis. Proteins placed by automatic annotation (unreviewed entries).

Sub-pathway: (R)-pantoate from 3-methyl-2-oxobutanoate
Step 1 of 2: 3-methyl-2-oxobutanoate hydroxymethyltransferase (EC 2.1.2.11). Genes: panB (Pme01_15280, A0A8J3TAF1)
  (6R)-5,10-methylene-5,6,7,8-tetrahydrofolate + 3-methyl-2-oxobutanoate + H2O = 2-dehydropantoate + (6S)-5,6,7,8-tetrahydrofolate [RHEA:11824]
Step 2 of 2: 2-dehydropantoate 2-reductase (EC 1.1.1.169). Genes: Pme01_43950 (A0A8J3X5I6)
  (R)-pantoate + NADP(+) = 2-dehydropantoate + NADPH + H(+) [RHEA:16233]

Sub-pathway: beta-alanine from L-aspartate
Step 1 of 1: aspartate 1-decarboxylase (EC 4.1.1.11). Genes: panD (Pme01_58570, A0A8J3TFM1)
  L-aspartate + H(+) = beta-alanine + CO2 [RHEA:19497]

Sub-pathway: (R)-pantothenate from (R)-pantoate and beta-alanine
Step 1 of 1: pantoate--beta-alanine ligase (AMP-forming) (EC 6.3.2.1). Genes: panC (Pme01_58580, A0A8J3TIJ6)
  (R)-pantoate + beta-alanine + ATP = (R)-pantothenate + AMP + diphosphate + H(+) [RHEA:10912]
